Chromatin organisation > DNA methylation > RNA-independent DNA methylation > regulatory cofactor (ORTH/VIM)
Daucus carota, MapMan bin assignment (PLAZA 5.0)

Identifier: 12.5.2.3
Parent bin: Chromatin organisation > DNA methylation > RNA-independent DNA methylation

Genes assigned to this bin (3):
- DCAR_005752
- DCAR_009865
- DCAR_031310
